Gluconeogenesis in Lutibacter maritimus

Class: Carbohydrate biosynthesis. Proteins placed by automatic annotation (unreviewed entries).

Member: glucose-6-phosphate isomerase (EC 5.3.1.9). Genes: pgi (SAMN04488006_1695, A0A1I6QAE8)
  alpha-D-glucose 6-phosphate = beta-D-fructose 6-phosphate [RHEA:11816]
Member: triose-phosphate isomerase (EC 5.3.1.1). Genes: tpiA (SAMN04488006_1758, A0A1I6QGF8)
  D-glyceraldehyde 3-phosphate = dihydroxyacetone phosphate [RHEA:18585]
Member: phosphoenolpyruvate carboxykinase (ATP) (EC 4.1.1.49). Genes: pckA (SAMN04488006_2054, A0A1I6R1R5)
  oxaloacetate + ATP = phosphoenolpyruvate + ADP + CO2 [RHEA:18617]
